Mismatch repair - Corynebacterium lujinxingii
KEGG pathway cluj03430
Organism: Corynebacterium lujinxingii (Prokaryotes > Bacteria > Actinomycetota > Corynebacterium)
Derived from the reference map by orthology, which does not show that the pathway is active here.
Class: Genetic Information Processing > Replication and repair

[Genes]
IAU68_02535: ATP-dependent helicase [K03657; EC 5.6.2.4]
IAU68_02545: ATP-dependent DNA helicase UvrD2 [K03657; EC 5.6.2.4]
pcrA (IAU68_03085): DNA helicase PcrA [K03657; EC 5.6.2.4]
IAU68_04065: exodeoxyribonuclease VII large subunit [K03601; EC 3.1.11.6]
IAU68_04060: exodeoxyribonuclease VII small subunit [K03602; EC 3.1.11.6]
IAU68_04130: single-stranded DNA-binding protein [K03111]
IAU68_07050: single-stranded DNA-binding protein [K03111]
IAU68_09155: single-stranded DNA-binding protein [K03111]
IAU68_11000: single-stranded DNA-binding protein [K03111]
dnaE (IAU68_07845): DNA polymerase III subunit alpha [K02337; EC 2.7.7.7]
dnaN (IAU68_00010): DNA polymerase III subunit beta [K02338; EC 2.7.7.7]
IAU68_00635: DNA polymerase III subunit gamma and tau [K02343; EC 2.7.7.7]
holA (IAU68_08875): DNA polymerase III subunit delta [K02340; EC 2.7.7.7]
IAU68_00915: DNA polymerase III subunit delta' [K02341; EC 2.7.7.7]
IAU68_00665: DNA polymerase III subunit epsilon [K02342; EC 2.7.7.7]
IAU68_03300: DNA polymerase III subunit epsilon [K02342; EC 2.7.7.7]
IAU68_05045: 3'-5' exonuclease [K02342; EC 2.7.7.7]
IAU68_07790: DNA polymerase III subunit epsilon [K02342; EC 2.7.7.7]
ligA (IAU68_05050): NAD-dependent DNA ligase LigA [K01972; EC 6.5.1.2]
